Organism: Jiangella anatolica. Proteins placed by automatic annotation (unreviewed entries).

Sub-pathway: L-histidine from 5-phospho-alpha-D-ribose 1-diphosphate
Step 1 of 9: ATP phosphoribosyltransferase (EC 2.4.2.17). Genes: hisG (C1I92_03445, A0A2W2BE89)
  1-(5-phospho-beta-D-ribosyl)-ATP + diphosphate = 5-phospho-alpha-D-ribose 1-diphosphate + ATP [RHEA:18473]
Step 2 of 9: phosphoribosyl-ATP diphosphatase (EC 3.6.1.31). Genes: hisE (C1I92_03450, A0A2W2BIW1)
  1-(5-phospho-beta-D-ribosyl)-ATP + H2O = 1-(5-phospho-beta-D-ribosyl)-5'-AMP + diphosphate + H(+) [RHEA:22828]
Step 3 of 9: phosphoribosyl-AMP cyclohydrolase (EC 3.5.4.19); phosphoribosyl-ATP diphosphatase (EC 3.6.1.31). Genes: hisI (C1I92_09100, A0A2W2C8A6)
  1-(5-phospho-beta-D-ribosyl)-5'-AMP + H2O = 1-(5-phospho-beta-D-ribosyl)-5-[(5-phospho-beta-D-ribosylamino)methylideneamino]imidazole-4-carboxamide [RHEA:20049]
  1-(5-phospho-beta-D-ribosyl)-ATP + H2O = 1-(5-phospho-beta-D-ribosyl)-5'-AMP + diphosphate + H(+) [RHEA:22828]
Step 4 of 9: 1-(5-phosphoribosyl)-5-[(5-phosphoribosylamino)methylideneamino]imidazole-4-carboxamide isomerase (EC 5.3.1.16). Genes: hisA (C1I92_09135, A0A2W2CFC4)
  1-(5-phospho-beta-D-ribosyl)-5-[(5-phospho-beta-D-ribosylamino)methylideneamino]imidazole-4-carboxamide = 5-[(5-phospho-1-deoxy-D-ribulos-1-ylimino)methylamino]-1-(5-phospho-beta-D-ribosyl)imidazole-4-carboxamide [RHEA:15469]
Step 5 of 9: imidazole glycerol-phosphate synthase (EC 4.3.2.10). Genes: hisF (C1I92_09130, A0A2W2BAX6)
  5-[(5-phospho-1-deoxy-D-ribulos-1-ylimino)methylamino]-1-(5-phospho-beta-D-ribosyl)imidazole-4-carboxamide + L-glutamine = D-erythro-1-(imidazol-4-yl)glycerol 3-phosphate + 5-amino-1-(5-phospho-beta-D-ribosyl)imidazole-4-carboxamide + L-glutamate + H(+) [RHEA:24793]
Step 5 of 9: imidazole glycerol-phosphate synthase (EC 4.3.2.10); glutaminase (EC 3.5.1.2). Genes: hisH (C1I92_09145, A0A2W2C877)
  5-[(5-phospho-1-deoxy-D-ribulos-1-ylimino)methylamino]-1-(5-phospho-beta-D-ribosyl)imidazole-4-carboxamide + L-glutamine = D-erythro-1-(imidazol-4-yl)glycerol 3-phosphate + 5-amino-1-(5-phospho-beta-D-ribosyl)imidazole-4-carboxamide + L-glutamate + H(+) [RHEA:24793]
  L-glutamine + H2O = L-glutamate + NH4(+) [RHEA:15889]
Step 6 of 9: imidazoleglycerol-phosphate dehydratase (EC 4.2.1.19). Genes: hisB (C1I92_09155, A0A2W2C896)
  D-erythro-1-(imidazol-4-yl)glycerol 3-phosphate = 3-(imidazol-4-yl)-2-oxopropyl phosphate + H2O [RHEA:11040]
Step 7 of 9: histidinol-phosphate transaminase (EC 2.6.1.9). Genes: hisC (C1I92_09160, A0A2W2BGF8)
  L-histidinol phosphate + 2-oxoglutarate = 3-(imidazol-4-yl)-2-oxopropyl phosphate + L-glutamate [RHEA:23744]
Step 8 of 9: histidinol-phosphatase (EC 3.1.3.15). Genes: hisN (C1I92_21990, A0A2W2B808)
  L-histidinol phosphate + H2O = L-histidinol + phosphate [RHEA:14465]
Step 9 of 9: histidinol dehydrogenase (EC 1.1.1.23). Genes: hisD (C1I92_09165, A0A2W2B9X7)
  L-histidinol + 2 NAD(+) + H2O = L-histidine + 2 NADH + 3 H(+) [RHEA:20641]

Not placed at a step:
Other members. Genes: hisD (C1I92_27190, A0A2W2AYE5)

Pathway: L-histidine biosynthesis (amino-acid biosynthesis) in Jiangella anatolica.
